Cell cycle organisation > mitosis and meiosis > metaphase to anaphase transition > Anaphase-Promoting Complex/Cyclosome (APC/C)-dependent ubiquitination > activator protein (CDC20)
Durio zibethinus, MapMan bin assignment (PLAZA 5.0)

Identifier: 13.3.3.1.4
Parent bin: Cell cycle organisation > mitosis and meiosis > metaphase to anaphase transition > Anaphase-Promoting Complex/Cyclosome (APC/C)-dependent ubiquitination

Genes assigned to this bin (3):
- Duzib106G1593
- Duzib068G0247
- Duzib205G0760
